Organism: Carpinus fangiana
Source: MapMan bin assignment (PLAZA 5.0)

ATL-subclass (49):
Cfa000567, Cfa001495, Cfa002416, Cfa002589, Cfa002862, Cfa003216, Cfa003456, Cfa003542, Cfa003678, Cfa004183, Cfa004369, Cfa004370, Cfa004962, Cfa005686, Cfa005890, Cfa006551, Cfa007027, Cfa007103, Cfa007451, Cfa008325, Cfa009114, Cfa010109, Cfa010133, Cfa010134, Cfa010514,
Cfa010515, Cfa010516, Cfa010517, Cfa011026, Cfa011230, Cfa011731, Cfa012455, Cfa012458, Cfa012935, Cfa013492, Cfa013544, Cfa013998, Cfa014000, Cfa014125, Cfa014698, Cfa015036, Cfa015425, Cfa016477, Cfa017037, Cfa017903, Cfa017905, Cfa018917, Cfa019089, Cfa020058

BTL-subclass (9):
Cfa001448, Cfa009533, Cfa016995, Cfa017344, Cfa013968, Cfa011531, Cfa010157, Cfa017833, Cfa019949

CTL-subclass (4):
Cfa004035, Cfa008758, Cfa018567, Cfa019728

Subgroup 4 (2):
Cfa003408, Cfa001916

Subgroup 5 (1):
Cfa008172

Subgroup 6 (2):
Cfa006634, Cfa015396

Subgroup 7 (7):
Cfa013206, Cfa002047, Cfa012118, Cfa004202, Cfa021886, Cfa015024, Cfa019937

Subgroup 8 (2):
Cfa003894, Cfa012200

MapMan bin: Protein homeostasis > ubiquitin-proteasome system > ubiquitin-fold protein conjugation > ubiquitin conjugation (ubiquitylation) > ubiquitin-ligase E3 activities > RING-domain E3 ligase activities > RING-H2-class ligase activities
Identifier: 19.2.2.1.4.3.3
Parent bin: Protein homeostasis > ubiquitin-proteasome system > ubiquitin-fold protein conjugation > ubiquitin conjugation (ubiquitylation) > ubiquitin-ligase E3 activities > RING-domain E3 ligase activities
Child terms with annotated genes: Protein homeostasis > ubiquitin-proteasome system > ubiquitin-fold protein conjugation > ubiquitin conjugation (ubiquitylation) > ubiquitin-ligase E3 activities > RING-domain E3 ligase activities > RING-H2-class ligase activities > ATL-subclass ligase (49); Protein homeostasis > ubiquitin-proteasome system > ubiquitin-fold protein conjugation > ubiquitin conjugation (ubiquitylation) > ubiquitin-ligase E3 activities > RING-domain E3 ligase activities > RING-H2-class ligase activities > BTL-subclass ligase (9); Protein homeostasis > ubiquitin-proteasome system > ubiquitin-fold protein conjugation > ubiquitin conjugation (ubiquitylation) > ubiquitin-ligase E3 activities > RING-domain E3 ligase activities > RING-H2-class ligase activities > CTL-subclass ligase (4); Protein homeostasis > ubiquitin-proteasome system > ubiquitin-fold protein conjugation > ubiquitin conjugation (ubiquitylation) > ubiquitin-ligase E3 activities > RING-domain E3 ligase activities > RING-H2-class ligase activities > ubiquitin protein ligase (BRIZ) (2); Protein homeostasis > ubiquitin-proteasome system > ubiquitin-fold protein conjugation > ubiquitin conjugation (ubiquitylation) > ubiquitin-ligase E3 activities > RING-domain E3 ligase activities > RING-H2-class ligase activities > ubiquitin protein ligase (RIN) (1); Protein homeostasis > ubiquitin-proteasome system > ubiquitin-fold protein conjugation > ubiquitin conjugation (ubiquitylation) > ubiquitin-ligase E3 activities > RING-domain E3 ligase activities > RING-H2-class ligase activities > ubiquitin protein ligase (RFI2) (2); Protein homeostasis > ubiquitin-proteasome system > ubiquitin-fold protein conjugation > ubiquitin conjugation (ubiquitylation) > ubiquitin-ligase E3 activities > RING-domain E3 ligase activities > RING-H2-class ligase activities > ubiquitin protein ligase (RIE1) (7); Protein homeostasis > ubiquitin-proteasome system > ubiquitin-fold protein conjugation > ubiquitin conjugation (ubiquitylation) > ubiquitin-ligase E3 activities > RING-domain E3 ligase activities > RING-H2-class ligase activities > ubiquitin protein ligase (BRH) (2)
